One subsystem of AGORA2 Bacteroides stercoris ERR1204039, a genome-scale metabolic model of Bacteroides stercoris ERR1204039, version 2.01: 4 reactions and 3 genes.

1. Adenine Phosphoribosyltransferase, EC 2.4.2.7, 2.4.2.8
   Adenine + 5-Phospho-alpha-D-ribose 1-diphosphate => AMP + Diphosphate  (cytosol)
   Genes: ERR1204039.contigs.RAST.CDS.3400

2. Guanine Phosphoribosyltransferase, EC 2.4.2.22, 2.4.2.7, 2.4.2.8
   Guanine + 5-Phospho-alpha-D-ribose 1-diphosphate => GMP + Diphosphate  (cytosol)
   Genes: ERR1204039.contigs.RAST.CDS.2749

3. Hypoxanthine Phosphoribosyltransferase (Hypoxanthine), EC 2.4.2.8
   Hypoxanthine + 5-Phospho-alpha-D-ribose 1-diphosphate => IMP + Diphosphate  (cytosol)
   Genes: ERR1204039.contigs.RAST.CDS.2749

4. uracil phosphoribosyltransferase, EC 2.4.2.9
   5-Phospho-alpha-D-ribose 1-diphosphate + uracil => Diphosphate + UMP  (cytosol)
   Genes: unknown gene and ERR1204039.contigs.RAST.CDS.1773

Genes: ERR1204039.contigs.RAST.CDS.3400, ERR1204039.contigs.RAST.CDS.2749, ERR1204039.contigs.RAST.CDS.1773

Subsystem: Nucleotide salvage pathway